Cysteine biosynthesis in Allofrancisella guangzhouensis 08HL01032

Genome GCF_000815225.1 (Gammaproteobacteria); 1 of 8 orthologous groups present.

- CysK, Cysteine synthase (COG0031; EC 2.5.1.47): SD28_RS03945 (WP_039124298.1, 307 aa)
Not found in this genome: CysN (COG2895), MET3 (COG2046), CysC (COG0529), CysH (COG0175), CysJ (COG0369), CysI (COG0155), CysE (COG1045)
